Cell Envelope Biosynthesis in Sunxiuqinia elliptica CGMCC 1 9156
Subsystem of EMBL GEMs Sunxiuqinia elliptica CGMCC 1 9156, a genome-scale metabolic model of Sunxiuqinia elliptica CGMCC 1 9156. It holds 127 reactions and 44 genes.
The model file names no subsystems; reactions are grouped by the subsystem or pathway that their identifiers have in BiGG, VMH, KEGG or MetaCyc, so a group may be only a fragment of its pathway.

1. 3-oxoacyl-[acyl-carrier-protein] reductase (n-C4:0), EC 1.1.1.100
   Acetoacetyl-ACP + H+ + Nicotinamide adenine dinucleotide phosphate - reduced <=> (3R)-3-Hydroxyacyl-[acyl-carrier protein] + Nicotinamide adenine dinucleotide phosphate  (cytosol)
   Genes: WP_093918268.1 or WP_093919343.1 or WP_093919563.1 or WP_093920368.1 or WP_093920935.1

2. 3-hydroxyacyl-[acyl-carrier-protein] dehydratase (n-C4:0), EC 4.2.1.58
   (3R)-3-Hydroxyacyl-[acyl-carrier protein] => But-2-enoyl-[acyl-carrier protein] + H2O  (cytosol)

3. Enoyl-[acyl-carrier-protein] reductase (NADH) (n-C4:0), EC 2.3.1.-
   But-2-enoyl-[acyl-carrier protein] + H+ + Nicotinamide adenine dinucleotide - reduced => Butyryl-ACP (n-C4:0ACP) + Nicotinamide adenine dinucleotide  (cytosol)
   Genes: WP_093919472.1 or WP_093919770.1

4. 3-oxoacyl-[acyl-carrier-protein] synthase (n-C6:0), EC 2.3.1.86
   Butyryl-ACP (n-C4:0ACP) + H+ + Malonyl-[acyl-carrier protein] => 3-Oxohexanoyl-[acyl-carrier protein] + Acyl carrier protein + CO2  (cytosol)
   Genes: WP_093917943.1 or WP_093921155.1

5. 3-oxoacyl-[acyl-carrier-protein] reductase (n-C6:0), EC 2.3.1.86
   3-Oxohexanoyl-[acyl-carrier protein] + H+ + Nicotinamide adenine dinucleotide phosphate - reduced <=> (R)-3-Hydroxyhexanoyl-[acyl-carrier protein] + Nicotinamide adenine dinucleotide phosphate  (cytosol)
   Genes: WP_093918268.1 or WP_093919343.1 or WP_093919563.1 or WP_093920368.1 or WP_093920935.1

6. 3-hydroxyacyl-[acyl-carrier-protein] dehydratase (n-C6:0), EC 4.2.1.59
   (R)-3-Hydroxyhexanoyl-[acyl-carrier protein] => H2O + Trans-Hex-2-enoyl-[acyl-carrier protein]  (cytosol)

7. Enoyl-[acyl-carrier-protein] reductase (NADH) (n-C6:0), EC 2.3.1.-
   H+ + Nicotinamide adenine dinucleotide - reduced + Trans-Hex-2-enoyl-[acyl-carrier protein] => Hexanoyl-ACP (n-C6:0ACP) + Nicotinamide adenine dinucleotide  (cytosol)
   Genes: WP_093919472.1 or WP_093919770.1

8. 3-oxoacyl-[acyl-carrier-protein] synthase (n-C8:0), EC 2.3.1.86
   H+ + Hexanoyl-ACP (n-C6:0ACP) + Malonyl-[acyl-carrier protein] => 3-Oxooctanoyl-[acyl-carrier protein] + Acyl carrier protein + CO2  (cytosol)
   Genes: WP_093917943.1 or WP_093921155.1

9. 3-oxoacyl-[acyl-carrier-protein] reductase (n-C8:0), EC 2.3.1.86
   3-Oxooctanoyl-[acyl-carrier protein] + H+ + Nicotinamide adenine dinucleotide phosphate - reduced <=> (R)-3-Hydroxyoctanoyl-[acyl-carrier protein] + Nicotinamide adenine dinucleotide phosphate  (cytosol)
   Genes: WP_093918268.1 or WP_093919343.1 or WP_093919563.1 or WP_093920368.1 or WP_093920935.1

10. 3-hydroxyacyl-[acyl-carrier-protein] dehydratase (n-C8:0), EC 4.2.1.59
   (R)-3-Hydroxyoctanoyl-[acyl-carrier protein] => H2O + Trans-Oct-2-enoyl-[acyl-carrier protein]  (cytosol)

11. Enoyl-[acyl-carrier-protein] reductase (NADH) (n-C8:0), EC 2.3.1.-
   H+ + Nicotinamide adenine dinucleotide - reduced + Trans-Oct-2-enoyl-[acyl-carrier protein] => Nicotinamide adenine dinucleotide + Octanoyl-ACP (n-C8:0ACP)  (cytosol)
   Genes: WP_093919472.1 or WP_093919770.1

12. 3-oxoacyl-[acyl-carrier-protein] synthase (n-C10:0), EC 2.3.1.86
   H+ + Malonyl-[acyl-carrier protein] + Octanoyl-ACP (n-C8:0ACP) => 3-Oxodecanoyl-[acyl-carrier protein] + Acyl carrier protein + CO2  (cytosol)
   Genes: WP_093917943.1 or WP_093921155.1

13. 3-oxoacyl-[acyl-carrier-protein] reductase (n-C10:0), EC 2.3.1.86
   3-Oxodecanoyl-[acyl-carrier protein] + H+ + Nicotinamide adenine dinucleotide phosphate - reduced <=> (R)-3-Hydroxydecanoyl-[acyl-carrier protein] + Nicotinamide adenine dinucleotide phosphate  (cytosol)
   Genes: WP_093918268.1 or WP_093919343.1 or WP_093919563.1 or WP_093920368.1 or WP_093920935.1

14. 3-hydroxyacyl-[acyl-carrier-protein] dehydratase (n-C10:0), EC 4.2.1.59
   (R)-3-Hydroxydecanoyl-[acyl-carrier protein] => H2O + Trans-Dec-2-enoyl-[acyl-carrier protein]  (cytosol)

15. Enoyl-[acyl-carrier-protein] reductase (NADH) (n-C10:0), EC 2.3.1.-
   H+ + Nicotinamide adenine dinucleotide - reduced + Trans-Dec-2-enoyl-[acyl-carrier protein] => Decanoyl-ACP (n-C10:0ACP) + Nicotinamide adenine dinucleotide  (cytosol)
   Genes: WP_093919472.1 or WP_093919770.1

16. 3-oxoacyl-[acyl-carrier-protein] synthase (n-C12:0), EC 2.3.1.86
   Decanoyl-ACP (n-C10:0ACP) + H+ + Malonyl-[acyl-carrier protein] => 3-Oxododecanoyl-[acyl-carrier protein] + Acyl carrier protein + CO2  (cytosol)
   Genes: WP_093917943.1 or WP_093921155.1

17. 3-oxoacyl-[acyl-carrier-protein] reductase (n-C12:0), EC 2.3.1.86
   3-Oxododecanoyl-[acyl-carrier protein] + H+ + Nicotinamide adenine dinucleotide phosphate - reduced <=> (R)-3-Hydroxydodecanoyl-[acyl-carrier protein] + Nicotinamide adenine dinucleotide phosphate  (cytosol)
   Genes: WP_093918268.1 or WP_093919343.1 or WP_093919563.1 or WP_093920368.1 or WP_093920935.1

18. 3-hydroxyacyl-[acyl-carrier-protein] dehydratase (n-C12:0), EC 4.2.1.59
   (R)-3-Hydroxydodecanoyl-[acyl-carrier protein] => H2O + Trans-Dodec-2-enoyl-[acyl-carrier protein]  (cytosol)

19. Enoyl-[acyl-carrier-protein] reductase (NADH) (n-C12:0), EC 2.3.1.-
   H+ + Nicotinamide adenine dinucleotide - reduced + Trans-Dodec-2-enoyl-[acyl-carrier protein] => Dodecanoyl-ACP (n-C12:0ACP) + Nicotinamide adenine dinucleotide  (cytosol)
   Genes: WP_093919472.1 or WP_093919770.1

20. 3-oxoacyl-[acyl-carrier-protein] synthase (n-C14:0), EC 2.3.1.86
   Dodecanoyl-ACP (n-C12:0ACP) + H+ + Malonyl-[acyl-carrier protein] => 3-Oxotetradecanoyl-[acyl-carrier protein] + Acyl carrier protein + CO2  (cytosol)
   Genes: WP_093917943.1 or WP_093921155.1

21. 3-oxoacyl-[acyl-carrier-protein] reductase (n-C14:0), EC 2.3.1.86
   3-Oxotetradecanoyl-[acyl-carrier protein] + H+ + Nicotinamide adenine dinucleotide phosphate - reduced <=> (R)-3-Hydroxytetradecanoyl-[acyl-carrier protein] + Nicotinamide adenine dinucleotide phosphate  (cytosol)
   Genes: WP_093918268.1 or WP_093919343.1 or WP_093919563.1 or WP_093920368.1 or WP_093920935.1

22. 3-hydroxyacyl-[acyl-carrier-protein] dehydratase (n-C14:0), EC 4.2.1.59
   (R)-3-Hydroxytetradecanoyl-[acyl-carrier protein] => H2O + Trans-Tetradec-2-enoyl-[acyl-carrier protein]  (cytosol)

23. Enoyl-[acyl-carrier-protein] reductase (NADH) (n-C14:0), EC 2.3.1.-
   H+ + Nicotinamide adenine dinucleotide - reduced + Trans-Tetradec-2-enoyl-[acyl-carrier protein] => Myristoyl-ACP (n-C14:0ACP) + Nicotinamide adenine dinucleotide  (cytosol)
   Genes: WP_093919472.1 or WP_093919770.1

24. 3-oxoacyl-[acyl-carrier-protein] synthase (n-C16:0), EC 2.3.1.86
   H+ + Malonyl-[acyl-carrier protein] + Myristoyl-ACP (n-C14:0ACP) => 3-Oxohexadecanoyl-[acyl-carrier protein] + Acyl carrier protein + CO2  (cytosol)
   Genes: WP_093917943.1 or WP_093921155.1

25. 3-oxoacyl-[acyl-carrier-protein] reductase (n-C16:0), EC 2.3.1.86
   3-Oxohexadecanoyl-[acyl-carrier protein] + H+ + Nicotinamide adenine dinucleotide phosphate - reduced <=> R-3-hydroxypalmitoyl-[acyl-carrier protein] + Nicotinamide adenine dinucleotide phosphate  (cytosol)
   Genes: WP_093918268.1 or WP_093919343.1 or WP_093919563.1 or WP_093920368.1 or WP_093920935.1

26. 3-hydroxyacyl-[acyl-carrier-protein] dehydratase (n-C16:0), EC 4.2.1.59
   R-3-hydroxypalmitoyl-[acyl-carrier protein] => H2O + Trans-Hexadec-2-enoyl-[acyl-carrier protein]  (cytosol)

27. Enoyl-[acyl-carrier-protein] reductase (NADH) (n-C16:0), EC 1.3.1.9
   H+ + Nicotinamide adenine dinucleotide - reduced + Trans-Hexadec-2-enoyl-[acyl-carrier protein] => Nicotinamide adenine dinucleotide + Palmitoyl-ACP (n-C16:0ACP)  (cytosol)
   Genes: WP_093919472.1 or WP_093919770.1

28. 3-oxoacyl-[acyl-carrier-protein] synthase (n-C18:0), EC 2.3.1.41
   H+ + Malonyl-[acyl-carrier protein] + Palmitoyl-ACP (n-C16:0ACP) => 3-Oxooctadecanoyl-[acyl-carrier protein] + Acyl carrier protein + CO2  (cytosol)
   Genes: WP_093917943.1 or WP_093921155.1

29. 3-oxoacyl-[acyl-carrier-protein] reductase (n-C18:0), EC 1.1.1.100
   3-Oxooctadecanoyl-[acyl-carrier protein] + H+ + Nicotinamide adenine dinucleotide phosphate - reduced <=> (R)-3-Hydroxyoctadecanoyl-[acyl-carrier protein] + Nicotinamide adenine dinucleotide phosphate  (cytosol)
   Genes: WP_093918268.1 or WP_093919343.1 or WP_093919563.1 or WP_093920368.1 or WP_093920935.1

30. 3-hydroxyacyl-[acyl-carrier-protein] dehydratase (n-C18:0), EC 4.2.1.61
   (R)-3-Hydroxyoctadecanoyl-[acyl-carrier protein] => H2O + Trans-octadec-2-enoyl-[acyl-carrier protein]  (cytosol)

31. Enoyl-[acyl-carrier-protein] reductase (NADH) (n-C18:0), EC 1.3.1.9
   H+ + Nicotinamide adenine dinucleotide - reduced + Trans-octadec-2-enoyl-[acyl-carrier protein] => Nicotinamide adenine dinucleotide + Octadecanoyl-ACP (n-C18:0ACP)  (cytosol)
   Genes: WP_093919472.1 or WP_093919770.1

32. Enoyl-[acyl-carrier-protein] reductase (NADPH) (n-C18:0), EC 1.3.1.10
   H+ + Nicotinamide adenine dinucleotide phosphate - reduced + Trans-octadec-2-enoyl-[acyl-carrier protein] => Nicotinamide adenine dinucleotide phosphate + Octadecanoyl-ACP (n-C18:0ACP)  (cytosol)
   Genes: WP_093919472.1

33. Acyl-[acyl-carrier-protein] synthetase (n-C14:0), EC 6.2.1.20
   Acyl carrier protein + ATP + Tetradecanoate (n-C14:0) => AMP + Myristoyl-ACP (n-C14:0ACP) + Diphosphate  (cytosol)
   Genes: WP_093918998.1

34. Fatty-acyl-ACP hydrolase, EC 3.1.2.14
   H2O + Myristoyl-ACP (n-C14:0ACP) => Acyl carrier protein + H+ + Tetradecanoate (n-C14:0)  (cytosol)
   Genes: WP_093918745.1

35. Acyl-[acyl-carrier-protein] synthetase  (n-C14:1), EC 6.2.1.20
   Acyl carrier protein + ATP + Tetradecenoate (n-C14:1) => AMP + Diphosphate + Cis-tetradec-7-enoyl-[acyl-carrier protein] (n-C14:1)  (cytosol)
   Genes: WP_093918998.1

36. 3-oxoacyl-[acyl-carrier-protein] synthase (n-C16:1), EC 2.3.1.41
   H+ + Malonyl-[acyl-carrier protein] + Cis-tetradec-7-enoyl-[acyl-carrier protein] (n-C14:1) => 3-oxo-cis-palm-9-eoyl-[acyl-carrier protein] + Acyl carrier protein + CO2  (cytosol)
   Genes: WP_093917943.1 or WP_093921155.1

37. 3-oxoacyl-[acyl-carrier-protein] reductase (n-C16:1), EC 1.1.1.100
   3-oxo-cis-palm-9-eoyl-[acyl-carrier protein] + H+ + Nicotinamide adenine dinucleotide phosphate - reduced => (R)-3-hydroxy-cis-palm-9-eoyl-[acyl-carrier protein] + Nicotinamide adenine dinucleotide phosphate  (cytosol)
   Genes: WP_093918268.1 or WP_093919343.1 or WP_093919563.1 or WP_093920368.1 or WP_093920935.1

38. 3-hydroxyacyl-[acyl-carrier-protein] dehydratase (n-C16:1), EC 4.2.1.61
   (R)-3-hydroxy-cis-palm-9-eoyl-[acyl-carrier protein] => H2O + Trans-3-cis-9-palmitoleoyl-[acyl-carrier protein]  (cytosol)

39. Enoyl-[acyl-carrier-protein] reductase (NADH) (n-C16:1), EC 1.3.1.9
   H+ + Nicotinamide adenine dinucleotide - reduced + Trans-3-cis-9-palmitoleoyl-[acyl-carrier protein] => Cis-hexadec-9-enoyl-[acyl-carrier protein] (n-C16:1) + Nicotinamide adenine dinucleotide  (cytosol)
   Genes: WP_093919472.1 or WP_093919770.1

40. 3-oxoacyl-[acyl-carrier-protein] synthase (n-C18:1), EC 2.3.1.179
   H+ + Cis-hexadec-9-enoyl-[acyl-carrier protein] (n-C16:1) + Malonyl-[acyl-carrier protein] => 3-oxo-cis-vacc-11-enoyl-[acyl-carrier protein] + Acyl carrier protein + CO2  (cytosol)
   Genes: WP_093917943.1 or WP_093921155.1

41. 3-oxoacyl-[acyl-carrier-protein] reductase (n-C18:1), EC 1.1.1.100
   3-oxo-cis-vacc-11-enoyl-[acyl-carrier protein] + H+ + Nicotinamide adenine dinucleotide phosphate - reduced => (R)-3-hydroxy-cis-vacc-11-enoyl-[acyl-carrier protein] + Nicotinamide adenine dinucleotide phosphate  (cytosol)
   Genes: WP_093918268.1 or WP_093919343.1 or WP_093919563.1 or WP_093920368.1 or WP_093920935.1

42. 3-hydroxyacyl-[acyl-carrier-protein] dehydratase (n-C18:1), EC 4.2.1.61
   (R)-3-hydroxy-cis-vacc-11-enoyl-[acyl-carrier protein] => H2O + Trans-3-cis-11-vacceoyl-[acyl-carrier protein]  (cytosol)

43. Enoyl-[acyl-carrier-protein] reductase (NADH) (n-C18:1), EC 1.3.1.9
   H+ + Nicotinamide adenine dinucleotide - reduced + Trans-3-cis-11-vacceoyl-[acyl-carrier protein] => Nicotinamide adenine dinucleotide + Cis-octadec-11-enoyl-[acyl-carrier protein] (n-C18:1)  (cytosol)
   Genes: WP_093919472.1 or WP_093919770.1

44. Enoyl-[acyl-carrier-protein] reductase (NADPH) (n-C18:1), EC 1.3.1.10
   H+ + Nicotinamide adenine dinucleotide phosphate - reduced + Trans-3-cis-11-vacceoyl-[acyl-carrier protein] => Nicotinamide adenine dinucleotide phosphate + Cis-octadec-11-enoyl-[acyl-carrier protein] (n-C18:1)  (cytosol)
   Genes: WP_093919472.1

45. Acyl-[acyl-carrier-protein] synthetase  (n-C16:0), EC 6.2.1.20
   Acyl carrier protein + ATP + Hexadecanoate (n-C16:0) => AMP + Palmitoyl-ACP (n-C16:0ACP) + Diphosphate  (cytosol)
   Genes: WP_093918998.1

46. Fatty-acyl-ACP hydrolase, EC 3.1.2.14
   H2O + Palmitoyl-ACP (n-C16:0ACP) => Acyl carrier protein + H+ + Hexadecanoate (n-C16:0)  (cytosol)
   Genes: WP_093918745.1

47. Acyl-[acyl-carrier-protein] synthetase  (n-C16:1)
   Acyl carrier protein + ATP + Hexadecenoate (n-C16:1) => AMP + Cis-hexadec-9-enoyl-[acyl-carrier protein] (n-C16:1) + Diphosphate  (cytosol)
   Genes: WP_093918998.1

48. Fatty-acyl-ACP hydrolase, EC 3.1.2.14
   H2O + Cis-hexadec-9-enoyl-[acyl-carrier protein] (n-C16:1) => Acyl carrier protein + H+ + Hexadecenoate (n-C16:1)  (cytosol)
   Genes: WP_093918745.1

49. Acyl-[acyl-carrier-protein] synthetase  (n-C18:1)
   Acyl carrier protein + ATP + Octadecenoate (n-C18:1) => AMP + Cis-octadec-11-enoyl-[acyl-carrier protein] (n-C18:1) + Diphosphate  (cytosol)
   Genes: WP_093918998.1

50. Acyl-[acyl-carrier-protein] synthetase  (n-C18:0), EC 6.2.1.20
   Acyl carrier protein + ATP + Octadecanoate (n-C18:0) => AMP + Octadecanoyl-ACP (n-C18:0ACP) + Diphosphate  (cytosol)
   Genes: WP_093918998.1

51. Acyl-[acyl-carrier-protein] synthetase  (n-C12:0), EC 6.2.1.
   Acyl carrier protein + ATP + Dodecanoate (n-C12:0) => AMP + Dodecanoyl-ACP (n-C12:0ACP) + Diphosphate  (cytosol)
   Genes: WP_093918998.1

52. Fatty-acyl-ACP hydrolase, EC 3.1.2.21
   Dodecanoyl-ACP (n-C12:0ACP) + H2O => Acyl carrier protein + Dodecanoate (n-C12:0) + H+  (cytosol)
   Genes: WP_093918745.1

53. Acyl-[acyl-carrier-protein] synthetase  (n-C10:0), EC 6.2.1.20
   Acyl carrier protein + ATP + Decanoate (n-C10:0) => AMP + Decanoyl-ACP (n-C10:0ACP) + Diphosphate  (cytosol)
   Genes: WP_093918998.1

54. Fatty-acyl-ACP hydrolase, EC 3.1.2.21
   Decanoyl-ACP (n-C10:0ACP) + H2O => Acyl carrier protein + Decanoate (n-C10:0) + H+  (cytosol)
   Genes: WP_093918745.1

55. Acyl-[acyl-carrier-protein] synthetase  (n-C8:0), EC 6.2.1.
   Acyl carrier protein + ATP + Octanoate (n-C8:0) => AMP + Octanoyl-ACP (n-C8:0ACP) + Diphosphate  (cytosol)
   Genes: WP_093918998.1

56. Fatty-acyl-ACP hydrolase, EC 3.1.2.21
   H2O + Octanoyl-ACP (n-C8:0ACP) => Acyl carrier protein + H+ + Octanoate (n-C8:0)  (cytosol)
   Genes: WP_093918745.1

57. Enoyl-[acyl-carrier-protein] reductase (NADPH) (n-C16:1), EC 1.3.1.10
   H+ + Nicotinamide adenine dinucleotide phosphate - reduced + Trans-3-cis-9-palmitoleoyl-[acyl-carrier protein] => Cis-hexadec-9-enoyl-[acyl-carrier protein] (n-C16:1) + Nicotinamide adenine dinucleotide phosphate  (cytosol)
   Genes: WP_093919472.1

58. Fatty-acyl-ACP hydrolase, EC 3.1.2.14
   H2O + Cis-tetradec-7-enoyl-[acyl-carrier protein] (n-C14:1) => Acyl carrier protein + H+ + Tetradecenoate (n-C14:1)  (cytosol)
   Genes: WP_093918745.1

59. Enoyl-[acyl-carrier-protein] reductase (NADPH) (n-C16:0), EC 1.3.1.10
   H+ + Nicotinamide adenine dinucleotide phosphate - reduced + Trans-Hexadec-2-enoyl-[acyl-carrier protein] => Nicotinamide adenine dinucleotide phosphate + Palmitoyl-ACP (n-C16:0ACP)  (cytosol)
   Genes: WP_093919472.1

60. Enoyl-[acyl-carrier-protein] reductase (NADPH) (n-C14:0), EC 2.3.1.86
   H+ + Nicotinamide adenine dinucleotide phosphate - reduced + Trans-Tetradec-2-enoyl-[acyl-carrier protein] => Myristoyl-ACP (n-C14:0ACP) + Nicotinamide adenine dinucleotide phosphate  (cytosol)
   Genes: WP_093919472.1

61. Enoyl-[acyl-carrier-protein] reductase (NADPH) (n-C12:0), EC 2.3.1.86
   H+ + Nicotinamide adenine dinucleotide phosphate - reduced + Trans-Dodec-2-enoyl-[acyl-carrier protein] => Dodecanoyl-ACP (n-C12:0ACP) + Nicotinamide adenine dinucleotide phosphate  (cytosol)
   Genes: WP_093919472.1

62. Enoyl-[acyl-carrier-protein] reductase (NADPH) (n-C10:0), EC 2.3.1.86
   H+ + Nicotinamide adenine dinucleotide phosphate - reduced + Trans-Dec-2-enoyl-[acyl-carrier protein] => Decanoyl-ACP (n-C10:0ACP) + Nicotinamide adenine dinucleotide phosphate  (cytosol)
   Genes: WP_093919472.1

63. Trans-2-decenoyl-ACP isomerase
   Trans-Dec-2-enoyl-[acyl-carrier protein] <=> Cis-dec-3-enoyl-[acyl-carrier protein] (n-C10:1)  (cytosol)

64. 3-oxoacyl-[acyl-carrier-protein] synthase (n-C12:1), EC 2.3.1.41
   Cis-dec-3-enoyl-[acyl-carrier protein] (n-C10:1) + H+ + Malonyl-[acyl-carrier protein] => 3-oxo-cis-dodec-5-enoyl-[acyl-carrier protein] + Acyl carrier protein + CO2  (cytosol)
   Genes: WP_093917943.1 or WP_093921155.1

65. 3-oxoacyl-[acyl-carrier-protein] reductase (n-C12:1), EC 1.1.1.100
   3-oxo-cis-dodec-5-enoyl-[acyl-carrier protein] + H+ + Nicotinamide adenine dinucleotide phosphate - reduced => (R)-3-hydroxy-cis-dodec-5-enoyl-[acyl-carrier protein] + Nicotinamide adenine dinucleotide phosphate  (cytosol)
   Genes: WP_093918268.1 or WP_093919343.1 or WP_093919563.1 or WP_093920368.1 or WP_093920935.1

66. 3-hydroxyacyl-[acyl-carrier-protein] dehydratase (n-C12:1), EC 4.2.1.61
   (R)-3-hydroxy-cis-dodec-5-enoyl-[acyl-carrier protein] => H2O + Trans-3-cis-5-dodecenoyl-[acyl-carrier protein]  (cytosol)

67. Enoyl-[acyl-carrier-protein] reductase (NADH) (n-C12:1), EC 1.3.1.9
   H+ + Nicotinamide adenine dinucleotide - reduced + Trans-3-cis-5-dodecenoyl-[acyl-carrier protein] => Cis-dodec-5-enoyl-[acyl-carrier protein] (n-C12:1) + Nicotinamide adenine dinucleotide  (cytosol)
   Genes: WP_093919472.1 or WP_093919770.1

68. 3-oxoacyl-[acyl-carrier-protein] synthase (n-C14:1), EC 2.3.1.41
   Cis-dodec-5-enoyl-[acyl-carrier protein] (n-C12:1) + H+ + Malonyl-[acyl-carrier protein] => 3-oxo-cis-myristol-7-eoyl-[acyl-carrier protein] + Acyl carrier protein + CO2  (cytosol)
   Genes: WP_093917943.1 or WP_093921155.1

69. 3-oxoacyl-[acyl-carrier-protein] reductase (n-C14:1), EC 1.1.1.100
   3-oxo-cis-myristol-7-eoyl-[acyl-carrier protein] + H+ + Nicotinamide adenine dinucleotide phosphate - reduced => (R)-3-hydroxy-cis-myristol-7-eoyl-[acyl-carrier protein] + Nicotinamide adenine dinucleotide phosphate  (cytosol)
   Genes: WP_093918268.1 or WP_093919343.1 or WP_093919563.1 or WP_093920368.1 or WP_093920935.1

70. 3-hydroxyacyl-[acyl-carrier-protein] dehydratase (n-C14:1), EC 4.2.1.61
   (R)-3-hydroxy-cis-myristol-7-eoyl-[acyl-carrier protein] => H2O + Trans-3-cis-7-myristoleoyl-[acyl-carrier protein]  (cytosol)

71. Enoyl-[acyl-carrier-protein] reductase (NADH) (n-C14:1), EC 1.3.1.9
   H+ + Nicotinamide adenine dinucleotide - reduced + Trans-3-cis-7-myristoleoyl-[acyl-carrier protein] => Nicotinamide adenine dinucleotide + Cis-tetradec-7-enoyl-[acyl-carrier protein] (n-C14:1)  (cytosol)
   Genes: WP_093919472.1 or WP_093919770.1

72. Enoyl-[acyl-carrier-protein] reductase (NADPH) (n-C14:1), EC 1.3.1.10
   H+ + Nicotinamide adenine dinucleotide phosphate - reduced + Trans-3-cis-7-myristoleoyl-[acyl-carrier protein] => Nicotinamide adenine dinucleotide phosphate + Cis-tetradec-7-enoyl-[acyl-carrier protein] (n-C14:1)  (cytosol)
   Genes: WP_093919472.1

73. Enoyl-[acyl-carrier-protein] reductase (NADPH) (n-C12:1), EC 1.3.1.10
   H+ + Nicotinamide adenine dinucleotide phosphate - reduced + Trans-3-cis-5-dodecenoyl-[acyl-carrier protein] => Cis-dodec-5-enoyl-[acyl-carrier protein] (n-C12:1) + Nicotinamide adenine dinucleotide phosphate  (cytosol)
   Genes: WP_093919472.1

74. Enoyl-[acyl-carrier-protein] reductase (NADPH) (n-C8:0), EC 2.3.1.86
   H+ + Nicotinamide adenine dinucleotide phosphate - reduced + Trans-Oct-2-enoyl-[acyl-carrier protein] => Nicotinamide adenine dinucleotide phosphate + Octanoyl-ACP (n-C8:0ACP)  (cytosol)
   Genes: WP_093919472.1

75. Enoyl-[acyl-carrier-protein] reductase (NADPH) (n-C6:0), EC 2.3.1.86
   H+ + Nicotinamide adenine dinucleotide phosphate - reduced + Trans-Hex-2-enoyl-[acyl-carrier protein] => Hexanoyl-ACP (n-C6:0ACP) + Nicotinamide adenine dinucleotide phosphate  (cytosol)
   Genes: WP_093919472.1

76. Enoyl-[acyl-carrier-protein] reductase (NADPH) (n-C4:0), EC 2.3.1.86
   But-2-enoyl-[acyl-carrier protein] + H+ + Nicotinamide adenine dinucleotide phosphate - reduced => Butyryl-ACP (n-C4:0ACP) + Nicotinamide adenine dinucleotide phosphate  (cytosol)
   Genes: WP_093919472.1

77. D-alanine-D-alanine ligase (reversible), EC 6.3.2.4
   2 D-Alanine + ATP <=> ADP + D-Alanyl-D-alanine + H+ + Phosphate  (cytosol)
   Genes: WP_093917809.1 or WP_093918366.1

78. UDP-N-acetylmuramoyl-L-alanyl-D-glutamyl-meso-2,6-diaminopimeloyl-D-alanyl-D-alanine synthetase, EC 6.3.2.10
   D-Alanyl-D-alanine + ATP + UDP-N-acetylmuramoyl-L-alanyl-D-gamma-glutamyl-meso-2,6-diaminopimelate => ADP + H+ + Phosphate + UDP-N-acetylmuramoyl-L-alanyl-D-glutamyl-meso-2,6-diaminopimeloyl-D-alanyl-D-alanine  (cytosol)
   Genes: WP_093920714.1

79. Phospho-N-acetylmuramoyl-pentapeptide-transferase (meso-2,6-diaminopimelate), EC 2.7.8.13
   Undecaprenyl phosphate + UDP-N-acetylmuramoyl-L-alanyl-D-glutamyl-meso-2,6-diaminopimeloyl-D-alanyl-D-alanine => Undecaprenyl-diphospho-N-acetylmuramoyl-L-alanyl-D-glutamyl-meso-2,6-diaminopimeloyl-D-alanyl-D-alanine + UMP  (cytosol)
   Genes: WP_093918880.1

80. UDP-N-acetylglucosamine-N-acetylmuramyl-(pentapeptide)pyrophosphoryl-undecaprenol N-acetylglucosamine transferase, EC 2.4.1.227
   UDP-N-acetyl-D-glucosamine + Undecaprenyl-diphospho-N-acetylmuramoyl-L-alanyl-D-glutamyl-meso-2,6-diaminopimeloyl-D-alanyl-D-alanine => H+ + Undecaprenyl-diphospho-N-acetylmuramoyl-(N-acetylglucosamine)-L-ala-D-glu-meso-2,6-diaminopimeloyl-D-ala-D-ala + UDP  (cytosol)
   Genes: WP_093918883.1

81. Fatty-acid-CoA ligase (decanoate transport via vectoral Co-A coupling)
   ATP [cytosol] + Coenzyme A [cytosol] + Decanoate (n-C10:0) [periplasm] + H+ [periplasm] => AMP [cytosol] + Decanoyl-CoA (n-C10:0CoA) [cytosol] + H+ [cytosol] + Diphosphate [cytosol]
   Genes: WP_093918690.1 or WP_093918998.1 or WP_093921178.1

82. Fatty-acid-CoA ligase (dodecanoate transport via vectoral Co-A coupling)
   ATP [cytosol] + Coenzyme A [cytosol] + Dodecanoate (n-C12:0) [periplasm] + H+ [periplasm] => AMP [cytosol] + Dodecanoyl-CoA (n-C12:0CoA) [cytosol] + H+ [cytosol] + Diphosphate [cytosol]
   Genes: WP_093918690.1 or WP_093918998.1 or WP_093921178.1

83. Fatty-acid-CoA ligase (tetradecanoate transport via vectoral Co-A coupling)
   ATP [cytosol] + Coenzyme A [cytosol] + H+ [periplasm] + Tetradecanoate (n-C14:0) [periplasm] => AMP [cytosol] + H+ [cytosol] + Diphosphate [cytosol] + Tetradecanoyl-CoA (n-C14:0CoA) [cytosol]
   Genes: WP_093918690.1 or WP_093918998.1 or WP_093921178.1

84. Fatty-acid-CoA thioesterase (tetradecanoate), EC 3.1.2.2
   H2O + Tetradecanoyl-CoA (n-C14:0CoA) => Coenzyme A + H+ + Tetradecanoate (n-C14:0)  (cytosol)

85. Fatty-acid-CoA ligase (tetradecenoate transport via vectoral Co-A coupling)
   ATP [cytosol] + Coenzyme A [cytosol] + H+ [periplasm] + Tetradecenoate (n-C14:1) [periplasm] => AMP [cytosol] + H+ [cytosol] + Diphosphate [cytosol] + Tetradecenoyl-CoA (n-C14:1CoA) [cytosol]
   Genes: WP_093918690.1 or WP_093918998.1 or WP_093921178.1

86. Fatty-acid-CoA thioesterase (tetradecenoate)
   H2O + Tetradecenoyl-CoA (n-C14:1CoA) => Coenzyme A + H+ + Tetradecenoate (n-C14:1)  (cytosol)

87. Fatty-acid-CoA ligase (hexadecanoate transport via vectoral Co-A coupling)
   ATP [cytosol] + Coenzyme A [cytosol] + H+ [periplasm] + Hexadecanoate (n-C16:0) [periplasm] => AMP [cytosol] + H+ [cytosol] + Palmitoyl-CoA (n-C16:0CoA) [cytosol] + Diphosphate [cytosol]
   Genes: WP_093918690.1 or WP_093918998.1 or WP_093921178.1

88. Fatty-acid-CoA thioesterase (hexadecanoate), EC 3.1.2.22
   H2O + Palmitoyl-CoA (n-C16:0CoA) => Coenzyme A + H+ + Hexadecanoate (n-C16:0)  (cytosol)

89. Fatty-acid-CoA ligase (hexadecenoate transport via vectoral Co-A coupling)
   ATP [cytosol] + Coenzyme A [cytosol] + H+ [periplasm] + Hexadecenoate (n-C16:1) [periplasm] => AMP [cytosol] + H+ [cytosol] + Hexadecenoyl-CoA (n-C16:1CoA) [cytosol] + Diphosphate [cytosol]
   Genes: WP_093918690.1 or WP_093918998.1 or WP_093921178.1

90. Fatty-acid-CoA thioesterase (hexadecenoate)
   H2O + Hexadecenoyl-CoA (n-C16:1CoA) => Coenzyme A + H+ + Hexadecenoate (n-C16:1)  (cytosol)

91. Fatty-acid-CoA ligase (octadecanoate transport via vectoral Co-A coupling)
   ATP [cytosol] + Coenzyme A [cytosol] + H+ [periplasm] + Octadecanoate (n-C18:0) [periplasm] => AMP [cytosol] + H+ [cytosol] + Diphosphate [cytosol] + Stearoyl-CoA (n-C18:0CoA) [cytosol]
   Genes: WP_093918690.1 or WP_093918998.1 or WP_093921178.1

92. Fatty-acid-CoA thioesterase (octadecanoate), EC 3.1.2.2
   H2O + Stearoyl-CoA (n-C18:0CoA) => Coenzyme A + H+ + Octadecanoate (n-C18:0)  (cytosol)

93. Fatty-acid-CoA ligase (octadecenoate transport via vectoral Co-A coupling)
   ATP [cytosol] + Coenzyme A [cytosol] + H+ [periplasm] + Octadecenoate (n-C18:1) [periplasm] => AMP [cytosol] + H+ [cytosol] + Octadecenoyl-CoA (n-C18:1CoA) [cytosol] + Diphosphate [cytosol]
   Genes: WP_093918690.1 or WP_093918998.1 or WP_093921178.1

94. Fatty-acid-CoA thioesterase (octadecenoate)
   H2O + Octadecenoyl-CoA (n-C18:1CoA) => Coenzyme A + H+ + Octadecenoate (n-C18:1)  (cytosol)

95. Fatty-acid-CoA ligase (hexanoate transport via vectoral Co-A coupling)
   ATP [cytosol] + Coenzyme A [cytosol] + H+ [periplasm] + Hexanoate (n-C6:0) [periplasm] => AMP [cytosol] + H+ [cytosol] + Hexanoyl-CoA (n-C6:0CoA) [cytosol] + Diphosphate [cytosol]
   Genes: WP_093918690.1 or WP_093918998.1 or WP_093921178.1

96. Fatty-acid-CoA ligase (octanoate transport via vectoral Co-A coupling)
   ATP [cytosol] + Coenzyme A [cytosol] + H+ [periplasm] + Octanoate (n-C8:0) [periplasm] => AMP [cytosol] + H+ [cytosol] + Octanoyl-CoA (n-C8:0CoA) [cytosol] + Diphosphate [cytosol]
   Genes: WP_093918690.1 or WP_093918998.1 or WP_093921178.1

97. Fatty-acid-CoA thioesterase (octanoate)
   H2O + Octanoyl-CoA (n-C8:0CoA) => Coenzyme A + H+ + Octanoate (n-C8:0)  (cytosol)

98. Glucosamine-1-phosphate N-acetyltransferase, EC 2.3.1.157
   Acetyl-CoA + D-Glucosamine 1-phosphate => N-Acetyl-D-glucosamine 1-phosphate + Coenzyme A + H+  (cytosol)
   Genes: WP_093921084.1

99. UDP-N-acetylglucosamine diphosphorylase, EC 2.7.7.23
   N-Acetyl-D-glucosamine 1-phosphate + H+ + UTP => Diphosphate + UDP-N-acetyl-D-glucosamine  (cytosol)
   Genes: WP_093921084.1

100. UDP-N-acetylglucosamine 1-carboxyvinyltransferase, EC 2.5.1.7
   Phosphoenolpyruvate + UDP-N-acetyl-D-glucosamine => Phosphate + UDP-N-acetyl-3-O-(1-carboxyvinyl)-D-glucosamine  (cytosol)
   Genes: WP_093919124.1

101. UDP-N-acetylenolpyruvoylglucosamine reductase, EC 1.3.1.98
   H+ + Nicotinamide adenine dinucleotide phosphate - reduced + UDP-N-acetyl-3-O-(1-carboxyvinyl)-D-glucosamine => Nicotinamide adenine dinucleotide phosphate + UDP-N-acetylmuramate  (cytosol)
   Genes: WP_093920419.1

102. UDP-N-acetylmuramoyl-L-alanine synthetase, EC 6.3.2.8
   L-Alanine + ATP + UDP-N-acetylmuramate => ADP + H+ + Phosphate + UDP-N-acetylmuramoyl-L-alanine  (cytosol)
   Genes: WP_093919411.1

103. UDP-N-acetylmuramoyl-L-alanyl-D-glutamate synthetase, EC 6.3.2.9
   ATP + D-Glutamate + UDP-N-acetylmuramoyl-L-alanine => ADP + H+ + Phosphate + UDP-N-acetylmuramoyl-L-alanyl-D-glutamate  (cytosol)
   Genes: WP_093918881.1

104. UDP-N-acetylmuramoyl-L-alanyl-D-glutamyl-meso-2,6-diaminopimelate synthetase, EC 6.3.2.13
   Meso-2,6-Diaminoheptanedioate + ATP + UDP-N-acetylmuramoyl-L-alanyl-D-glutamate => ADP + H+ + Phosphate + UDP-N-acetylmuramoyl-L-alanyl-D-gamma-glutamyl-meso-2,6-diaminopimelate  (cytosol)
   Genes: WP_093918879.1

105. Alpha-D-glucose cytidylyltransferase, EC 2.7.7.33
   CTP + D-Glucose 1-phosphate + H+ <=> Diphosphate + CDP-glucose  (cytosol)
   Genes: WP_093920857.1

106. CDP glucose 4 6 dehydratase, EC 4.2.1.45
   CDP-glucose => H2O + CDP-4-dehydro-6-deoxy-D-glucose  (cytosol)

107. CDP 4 dehydro 6 deoxyglucose reductase
   H+ + Nicotinamide adenine dinucleotide - reduced + CDP-4-dehydro-6-deoxy-D-glucose => H2O + Nicotinamide adenine dinucleotide + CDP-4-dehydro-3-6-dideoxy-D-glucose  (cytosol)

108. CDP abequose synthase
   H+ + Nicotinamide adenine dinucleotide - reduced + CDP-4-dehydro-3-6-dideoxy-D-glucose => Nicotinamide adenine dinucleotide + CDP-abequose  (cytosol)

109. Abequosyl transferase
   CDP-abequose + Undecaprenyl diphosphate galactose-rhamnose-mannose => CDP + H+ + Undecaprenyl diphosphate galactose-rhamnose-mannose-abequose  (cytosol)

110. O-antigen Acetyl-Transferase
   Acetyl-CoA + Undecaprenyl diphosphate galactose-rhamnose-mannose-abequose => Coenzyme A + Undecaprenyl diphosphate galactose-rhamnose-mannose-abequose-acetyl  (cytosol)

111. Glucose-1-phosphate thymidylyltransferase, EC 2.7.7.24
   DTTP + D-Glucose 1-phosphate + H+ => DTDPglucose + Diphosphate  (cytosol)
   Genes: WP_093920258.1 or WP_093920345.1 or WP_093920857.1

112. DTDPglucose 4,6-dehydratase, EC 4.2.1.46
   DTDPglucose => DTDP-4-dehydro-6-deoxy-D-glucose + H2O  (cytosol)
   Genes: WP_093917985.1 or WP_093918221.1 or WP_093920344.1

113. DTDP-4-dehydrorhamnose 3,5-epimerase, EC 5.1.3.13
   DTDP-4-dehydro-6-deoxy-D-glucose => DTDP-4-dehydro-6-deoxy-L-mannose  (cytosol)
   Genes: WP_093920259.1 or WP_093920858.1

114. DTDP-4-dehydrorhamnose reductase, EC 1.1.1.133
   DTDP-4-dehydro-6-deoxy-L-mannose + H+ + Nicotinamide adenine dinucleotide phosphate - reduced => DTDP-L-rhamnose + Nicotinamide adenine dinucleotide phosphate  (cytosol)
   Genes: WP_093920260.1

115. Rhamnosyl transferase
   DTDP-L-rhamnose + Undecaprenyl diphosphate galactose => DTDP + H+ + Undecaprenyl diphosphate galactose-rhamnose  (cytosol)

116. Mannosyl transferase
   GDP-D-mannose + Undecaprenyl diphosphate galactose-rhamnose => GDP + H+ + Undecaprenyl diphosphate galactose-rhamnose-mannose  (cytosol)

117. Glutamine-fructose-6-phosphate transaminase, EC 2.6.1.16
   D-Fructose 6-phosphate + L-Glutamine => D-Glucosamine 6-phosphate + L-Glutamate  (cytosol)
   Genes: WP_093917908.1

118. Phosphoglucosamine mutase, EC 5.4.2.10
   D-Glucosamine 1-phosphate <=> D-Glucosamine 6-phosphate  (cytosol)

119. Glutamate racemase, EC 5.1.1.3
   D-Glutamate <=> L-Glutamate  (cytosol)
   Genes: WP_093921390.1

120. Myo-inositol 1-phosphatase, EC 3.1.3.25
   H2O + 1D-myo-Inositol 1-phosphate => Myo-Inositol + Phosphate  (cytosol)
   Genes: WP_093918188.1 or WP_093920774.1

121. Undecaprenyl-diphosphatase
   H2O + Undecaprenyl diphosphate => H+ + Phosphate + Undecaprenyl phosphate  (cytosol)
   Genes: WP_093918434.1 or WP_093918701.1

122. Undecaprenol-phosphate galactosephosphotransferase
   2 H+ + Undecaprenyl phosphate + UDPgalactose => UMP + Undecaprenyl diphosphate galactose  (cytosol)

123. Undecaprenyl phosphate 4-amino-4-deoxy L-arabinose synthase
   Undecaprenyl phosphate + Uridine 5''-diphospho-{beta}-4-deoxy-4-amino-L-arabinose => Undecaprenyl phosphate-4-amino-4-deoxy-L-arabinose + UDP  (cytosol)
   Genes: WP_093920104.1

124. Undecaprenyl-diphosphatase (periplasm)
   H2O + Undecaprenyl diphosphate => H+ + Phosphate + Undecaprenyl phosphate  (extracellular space)
   Genes: WP_093918434.1

125. UDPglucose 6-dehydrogenase, EC 1.1.1.22
   H2O + 2 Nicotinamide adenine dinucleotide + UDPglucose => 3 H+ + 2 Nicotinamide adenine dinucleotide - reduced + UDP-D-glucuronate  (cytosol)
   Genes: WP_093918424.1 or WP_093921573.1

126. GDP-mannose phyrophosphatase, EC 3.6.1.21
   GDP-D-mannose + H2O => GMP + 2 H+ + D-Mannose 1-phosphate  (cytosol)

127. Mannose-1-phosphate guanylyltransferase (GDP), EC 2.7.7.22
   GDP + H+ + D-Mannose 1-phosphate => GDP-D-mannose + Phosphate  (cytosol)
   Genes: WP_093917832.1 or WP_093918284.1